Butanoate metabolism in Anaerosporomusa subterranea

Class: Lipid metabolism. Proteins placed by automatic annotation (unreviewed entries).

Other members. Genes: AXX12_08465 (A0A154BR91)
